N(7)-methylguanine-tRNA biosynthesis in Sporisorium graminicola

Class: tRNA modification. Proteins placed by automatic annotation (unreviewed entries).

Member: tRNA (guanine(46)-N(7))-methyltransferase (EC 2.1.1.33). Genes: TRM8 (EX895_000204, A0A4U7L0H6)
  guanosine(46) in tRNA + S-adenosyl-L-methionine = N(7)-methylguanosine(46) in tRNA + S-adenosyl-L-homocysteine [RHEA:42708]
